GMP biosynthesis in Vibrio quintilis

Class: Purine metabolism. Proteins placed by automatic annotation (unreviewed entries).

Sub-pathway: GMP from XMP (L-Gln route)
Step 1 of 1: GMP synthase (glutamine-hydrolyzing) (EC 6.3.5.2). Genes: guaA (VQ7734_03854, A0A1M7YZR5)
  XMP + L-glutamine + ATP + H2O = GMP + L-glutamate + AMP + diphosphate + 2 H(+) [RHEA:11680]
